# Nitrogen metabolism - Rhizobium rosettiformans
KEGG pathway rros00910
Organism: Rhizobium rosettiformans (Prokaryotes > Bacteria > Alphaproteobacteria > Rhizobium)
Genes are placed on KEGG's reference pathway by orthology. The organism may not use every step.
Class: Metabolism > Energy metabolism

The biological process of the nitrogen cycle is a complex interplay among many microorganisms catalyzing different reactions, where nitrogen is found in various oxidation states ranging from +5 in nitrate to -3 in ammonia. The core nitrogen cycle involves four reduction pathways and two oxidation pathways. Nitrogen fixation is the process of reducing atmospheric molecular nitrogen to ammonia, a biologically useful reduced form incorporated into amino acids and other vital compounds. The ability of fixing atmospheric nitrogen by the nitrogenase enzyme complex is present in restricted prokaryotes (diazotrophs). The other reduction pathways are assimilatory nitrate reduction and dissimilatory nitrate reduction both for conversion to ammonia, and denitrification. Denitrification is a respiration in which nitrate or nitrite is reduced as a terminal electron acceptor under low oxygen or anoxic conditions, producing gaseous nitrogen compounds (N2, NO and N2O) to the atmosphere. The two oxidation pathways are nitrification and anaerobic ammonium oxidation (anammox). Nitrification is the oxidation of ammonia (NH3) with oxygen into nitrite followed by the oxidation of nitrite into nitrate. The first step is performed by ammonia-oxidizing microorganisms (e.g., Nitrosomonas and Nitrosococcus) and the second step by nitrite-oxidizing microorganisms (e.g., Nitrobacter). Anammox is a biochemical process of oxidizing ammonium (NH4+) into dinitrogen gas (N2) using nitrite as an electron acceptor. It occurs in the anammoxosome, a membrane bound compartment inside the cytoplasm, of anammox bacteria (e.g., Planctomycetes).

[Assimilatory nitrate reduction, nitrate => ammonia (module M00531, complete in this genome)]
(1) Nitrate <=> Nitrite. Nitrite + Acceptor + H2O <=> Nitrate + Reduced acceptor (R00798, EC 1.7.99.-). Catalysed by assimilatory nitrate reductase catalytic subunit: D4A92_06720.
(2) Nitrite => Ammonia. Ammonia + 3 NAD+ + 2 H2O <=> Nitrite + 3 NADH + 3 H+ (R00787, EC 1.7.1.4). Catalysed by nitrite reductase [NAD(P)H] small subunit: nirD (D4A92_06725); nitrite reductase [NAD(P)H] large subunit: D4A92_06730. Alternatively: Ammonia + 3 NADP+ + 2 H2O <=> Nitrite + 3 NADPH + 3 H+ (R00789, EC 1.7.1.4). Catalysed by nitrite reductase [NAD(P)H] small subunit: nirD; nitrite reductase [NAD(P)H] large subunit: D4A92_06730.

[Further reactions]
  Carbamoyl phosphate => Carbamate. ATP + Carbamate <=> ADP + Carbamoyl phosphate (R01395, EC 2.7.2.2). Catalysed by carbamate kinase: arcC (D4A92_24125).
  Ammonia => L-Glutamine. ATP + L-Glutamate + Ammonia <=> ADP + Orthophosphate + L-Glutamine (R00253, EC 6.3.1.2). Catalysed by glutamine synthetase: D4A92_10465, D4A92_10650, D4A92_13945, glnA (D4A92_17460), D4A92_19480, D4A92_21090, glnT (D4A92_02875).
  L-Glutamate <=> Ammonia. L-Glutamate + NAD+ + H2O <=> 2-Oxoglutarate + Ammonia + NADH + H+ (R00243, EC 1.4.1.2). Catalysed by glutamate dehydrogenase: D4A92_05880.
  L-Glutamate <=> Ammonia. L-Glutamate + NADP+ + H2O <=> 2-Oxoglutarate + Ammonia + NADPH + H+ (R00248, EC 1.4.1.13). Catalysed by glutamate synthase (NADPH) large chain: D4A92_01060; glutamate synthase (NADPH) small chain: D4A92_01045.
  L-Glutamine => L-Glutamate. 2 L-Glutamate + NADP+ <=> L-Glutamine + 2-Oxoglutarate + NADPH + H+ (R00114, EC 1.4.1.13). Catalysed by glutamate synthase (NADPH) large chain: D4A92_01060; glutamate synthase (NADPH) small chain: D4A92_01045.
  CO2 => HCO3-. HCO3- + H+ <=> CO2 + H2O (R10092, EC 4.2.1.1). Catalysed by carbonic anhydrase: D4A92_05870, D4A92_12445.
  2-Nitropropane => Nitrite. Ethylnitronate + Oxygen + Reduced FMN <=> Acetaldehyde + Nitrite + FMN + H2O (R00025, EC 1.13.12.16). Catalysed by nitronate monooxygenase: D4A92_08975.

[Other genes on the map]
  D4A92_06745: nitrate ABC transporter substrate-binding protein [K15576]
  ntrB (D4A92_06740): nitrate ABC transporter, permease protein [K15577]
  D4A92_06735: ABC transporter ATP-binding protein [K15578; EC 7.3.2.4]

[Compounds on the reference map, across all species]
Oxygen; CO2; Ammonia; L-Glutamate; Formate; L-Glutamine; Nitrite; Carbamoyl phosphate; Hydroxylamine; Nitrate; HCO3-; Formamide; Nitric oxide; Nitrogen; Nitrile; Nitrous oxide; Cyanate; Carbamate; Hydrazine; Nitroalkane

[Modules complete in this genome]
  Assimilatory nitrate reduction, nitrate => ammonia (M00531)

[Related pathways]
  Arginine biosynthesis; Alanine, aspartate and glutamate metabolism; Cyanoamino acid metabolism; Glyoxylate and dicarboxylate metabolism; Methane metabolism; Other carbon fixation pathways
